Organism: Cytobacillus depressus. Proteins placed by automatic annotation (unreviewed entries).

Sub-pathway: ppGpp from GTP
Step 1 of 2: GTP diphosphokinase (EC 2.7.6.5). Genes: F7731_03775 (A0A6L3VAP2)
  GTP + ATP = guanosine 3'-diphosphate 5'-triphosphate + AMP [RHEA:22088]

Not placed at a step:
Other members. Genes: F7731_06305 (A0A6L3V9E6)

Pathway: ppGpp biosynthesis (purine metabolism) in Cytobacillus depressus.
